AGORA2 Thermoanaerobacter pseudethanolicus ATCC 33223: Ubiquinone and other terpenoid-quinone biosynthesis
Organism: Thermoanaerobacter pseudethanolicus ATCC 33223
13 reactions.

reaction | equation | compartment | EC | gene rule | PMID
CHRPL: Chorismate pyruvate lyase | chorismate => 4-hydroxybenzoate + Pyruvate | cytosol | 4.1.3.40 | - | -
HBZOPT: Hydroxybenzoate octaprenyltransferase | 4-hydroxybenzoate + all-trans-Octaprenyl diphosphate => 3-Octaprenyl-4-hydroxybenzoate + Diphosphate | cytosol | 2.5.1.39 | - | -
OPHBDC: Octaprenyl-hydroxybenzoate decarboxylase | 3-Octaprenyl-4-hydroxybenzoate + proton => 2-Octaprenylphenol + Carbon dioxide | cytosol | 4.1.1.- | - | -
OPHHX3: 2-Octaprenylphenol hydroxylase (anaerobic) | 2-Octaprenylphenol + 2 ATP + 3 Water + Nicotinamide adenine dinucleotide => 2-Octaprenyl-6-hydroxyphenol + 2 ADP + 3 proton + Nicotinamide adenine dinucleotide - reduced + 2 hydrogenphosphate | cytosol | - | - | -
OHPHM: 2-octaprenyl-6-hydroxyphenol methylase | 2-Octaprenyl-6-hydroxyphenol + S-Adenosyl-L-methionine => 2-Octaprenyl-6-methoxyphenol + S-Adenosyl-L-homocysteine + proton | cytosol | 2.1.1.222, 2.1.1.64 | - | -
OMPHHX3: 2-octaprenyl-6-methoxyphenol hydroxylase (anaerobic) | 2-Octaprenyl-6-methoxyphenol + 2 ATP + 3 Water + Nicotinamide adenine dinucleotide => 2-Octaprenyl-6-methoxy-1,4-benzoquinol + 2 ADP + 3 proton + Nicotinamide adenine dinucleotide - reduced + 2 hydrogenphosphate | cytosol | 1.14.13.- | - | -
OMBZLM: 2-Octaprenyl-6-methoxy-benzoquinol methylase | 2-Octaprenyl-6-methoxy-1,4-benzoquinol + S-Adenosyl-L-methionine => 2-Octaprenyl-3-methyl-6-methoxy- 1,4-benzoquinol + S-Adenosyl-L-homocysteine + proton | cytosol | 2.1.1.201 | - | -
OMMBLHX3: 2-Octaprenyl-3-methyl-6-methoxy-1,4-benzoquinol hydroxylase (anaerobic) | 2-Octaprenyl-3-methyl-6-methoxy- 1,4-benzoquinol + 2 ATP + 3 Water + Nicotinamide adenine dinucleotide => 2-Octaprenyl-3-methyl-5-hydroxy-6-methoxy-1,4-benzoquinol + 2 ADP + 3 proton + Nicotinamide adenine dinucleotide - reduced + 2 hydrogenphosphate | cytosol | 1.14.13.- | - | -
DMQMT: 3-Dimethylubiquinonol 3-methyltransferase | 2-Octaprenyl-3-methyl-5-hydroxy-6-methoxy-1,4-benzoquinol + S-Adenosyl-L-methionine => S-Adenosyl-L-homocysteine + proton + Ubiquinol-8 | cytosol | 2.1.1.64 | - | -
AMMQT7rev: S-adenosylmethione:2-demthylmenaquinone methyltransferase (menaquinone 7), reversed | S-Adenosyl-L-homocysteine + proton + Menaquinone 7 => 2-Demethylmenaquinone 7 + S-Adenosyl-L-methionine | cytosol | 2.1.1.163 | - | -
DHNAOT7: 1,4-dihydroxy-2-naphthoate polyprenyltransferase | 2-Demethylmenaquinone 7 + Carbon dioxide + Nicotinamide adenine dinucleotide - reduced + Diphosphate => 1,4-Dihydroxy-2-naphthoate + all-trans-Heptaprenyl diphosphate + Nicotinamide adenine dinucleotide | cytosol | 2.5.1.74 | - | -
DHNAOT4: 1,4-dihydroxy-2-naphthoate octaprenyltransferase | 1,4-Dihydroxy-2-naphthoate + proton + all-trans-Octaprenyl diphosphate => 2-Demethylmenaquinol 8 + Carbon dioxide + Diphosphate | cytosol | 2.5.1.74 | - | -
AMMQT8: S-adenosylmethione:2-demthylmenaquinone methyltransferase (menaquinone 8) | 2-Demethylmenaquinone 8 + S-Adenosyl-L-methionine => S-Adenosyl-L-homocysteine + proton + Menaquinone 8 | cytosol | - | - | -